MapMan bin: Protein homeostasis > ubiquitin-proteasome system > ubiquitin-fold protein conjugation > SUMO conjugation (sumoylation) > SUMO E3 ligase activities > E3 ligase (HPY2/NSE2)
Species: Carica papaya
Database: MapMan bin assignment (PLAZA 5.0)
Identifier: 19.2.2.2.4.2
Parent bin: Protein homeostasis > ubiquitin-proteasome system > ubiquitin-fold protein conjugation > SUMO conjugation (sumoylation) > SUMO E3 ligase activities

Genes assigned to this bin (1):
- Cpa.g.sc80.2
